L-threonine degradation via oxydo-reductase pathway in Bacteroides reticulotermitis JCM 10512

Class: Amino-acid degradation. Proteins placed by automatic annotation (unreviewed entries).

Sub-pathway: glycine from L-threonine
Step 2 of 2: glycine C-acetyltransferase (EC 2.3.1.29). Genes: kbl (JCM10512_4552, W4UXV9)
  glycine + acetyl-CoA = (2S)-2-amino-3-oxobutanoate + CoA [RHEA:20736]
